Phenylalanine metabolism in Oleispira sp.
Subsystem of Oleispira_sp__MAG_04__testmultiplegenomes_RAST_fbamodel_SEED_model (TheMEMOLab/SalmonMicrobialGenomeAtlas_SMGA), a genome-scale metabolic model of Oleispira sp.. It holds 3 reactions and 6 genes.
The model file names no subsystems; reactions are grouped by the subsystem or pathway that their identifiers have in BiGG, VMH, KEGG or MetaCyc, so a group may be only a fragment of its pathway.

reaction | equation | compartment | EC | gene rule | PMID
acetaldehyde:NAD+ oxidoreductase (CoA-acetylating) | NAD + CoA + Acetaldehyde <=> NADH + Acetyl-CoA + H+ | cytosol_0 | 1.2.1.10 | Oleispira_sp._MAG_04__testmultiplegenomes.RAST.CDS.3026 or Oleispira_sp._MAG_04__testmultiplegenomes.RAST.CDS.3026 | -
(S)-3-hydroxyacyl-CoA:NAD+ oxidoreductase | NAD + 4 H+ + (3S)-3-Hydroxyadipyl-CoA <=> NADH + 3-Oxoadipyl-CoA | cytosol_0 | 1.1.1.157, 1.1.1.35 | Oleispira_sp._MAG_04__testmultiplegenomes.RAST.CDS.3972 | -
L-Phenylalanine:2-oxoglutarate aminotransferase | 2-Oxoglutarate + L-Phenylalanine <=> L-Glutamate + Phenylpyruvate | cytosol_0 | 2.6.1.1, 2.6.1.5, 2.6.1.57 | (Oleispira_sp._MAG_04__testmultiplegenomes.RAST.CDS.2234 and Oleispira_sp._MAG_04__testmultiplegenomes.RAST.CDS.647) or (Oleispira_sp._MAG_04__testmultiplegenomes.RAST.CDS.3677 or Oleispira_sp._MAG_04__testmultiplegenomes.RAST.CDS.917) | -

Genes: Oleispira_sp._MAG_04__testmultiplegenomes.RAST.CDS.3026, Oleispira_sp._MAG_04__testmultiplegenomes.RAST.CDS.3972, Oleispira_sp._MAG_04__testmultiplegenomes.RAST.CDS.2234, Oleispira_sp._MAG_04__testmultiplegenomes.RAST.CDS.647, Oleispira_sp._MAG_04__testmultiplegenomes.RAST.CDS.3677, Oleispira_sp._MAG_04__testmultiplegenomes.RAST.CDS.917